Pathway: Aminoacyl-tRNA biosynthesis - Burkholderia territorii
KEGG pathway btei00970
Organism: Burkholderia territorii (Prokaryotes > Bacteria > Betaproteobacteria > Burkholderia)
Derived from the reference map by orthology, which does not show that the pathway is active here.
Class: Genetic Information Processing > Translation

[Reactions]
  L-Tyrosine => L-Tyrosyl-tRNA(Tyr). ATP + L-Tyrosine + tRNA(Tyr) <=> AMP + Diphosphate + L-Tyrosyl-tRNA(Tyr) (R02918, EC 6.1.1.1). Catalysed by tyrosyl-tRNA synthetase: WS51_13745.
  L-Alanine => L-Alanyl-tRNA. ATP + L-Alanine + tRNA(Ala) <=> AMP + Diphosphate + L-Alanyl-tRNA (R03038, EC 6.1.1.7). Catalysed by alanyl-tRNA synthetase: WS51_17275.
  L-Arginine => L-Arginyl-tRNA(Arg). ATP + L-Arginine + tRNA(Arg) <=> AMP + Diphosphate + L-Arginyl-tRNA(Arg) (R03646, EC 6.1.1.19). Catalysed by arginyl-tRNA synthetase: argS (WS51_24935).
  L-Asparaginyl-tRNA(Asn) => L-Aspartyl-tRNA(Asn). L-Asparaginyl-tRNA(Asn) + L-Glutamate + Orthophosphate + ADP <=> L-Aspartyl-tRNA(Asn) + L-Glutamine + ATP + H2O (R04212, EC 6.3.5.6). Catalysed by aspartyl-tRNA(Asn)/glutamyl-tRNA(Gln) amidotransferase subunit A: WS51_15360, WS51_25900; aspartyl-tRNA(Asn)/glutamyl-tRNA(Gln) amidotransferase subunit B: gatB (WS51_25895); aspartyl-tRNA(Asn)/glutamyl-tRNA(Gln) amidotransferase subunit C: WS51_25905.
  L-Cysteine => L-Cysteinyl-tRNA(Cys). ATP + L-Cysteine + tRNA(Cys) <=> AMP + Diphosphate + L-Cysteinyl-tRNA(Cys) (R03650, EC 6.1.1.16). Catalysed by cysteinyl-tRNA synthetase: WS51_20745.
  L-Glutamine => Glutaminyl-tRNA. ATP + L-Glutamine + tRNA(Gln) <=> AMP + Diphosphate + Glutaminyl-tRNA (R03652, EC 6.1.1.18). Catalysed by glutaminyl-tRNA synthetase: WS51_17255.
  Glutaminyl-tRNA => L-Glutamyl-tRNA(Gln). Glutaminyl-tRNA + L-Glutamate + Orthophosphate + ADP <=> L-Glutamyl-tRNA(Gln) + L-Glutamine + ATP + H2O (R03905, EC 6.3.5.7). Catalysed by aspartyl-tRNA(Asn)/glutamyl-tRNA(Gln) amidotransferase subunit A: WS51_15360, WS51_25900; aspartyl-tRNA(Asn)/glutamyl-tRNA(Gln) amidotransferase subunit B: gatB; aspartyl-tRNA(Asn)/glutamyl-tRNA(Gln) amidotransferase subunit C: WS51_25905.
  Glycine => Glycyl-tRNA(Gly). ATP + Glycine + tRNA(Gly) <=> AMP + Diphosphate + Glycyl-tRNA(Gly) (R03654, EC 6.1.1.14). Catalysed by glycyl-tRNA synthetase beta chain: WS51_23885.
  L-Histidine => L-Histidyl-tRNA(His). ATP + L-Histidine + tRNA(His) <=> AMP + Diphosphate + L-Histidyl-tRNA(His) (R03655, EC 6.1.1.21). Catalysed by histidyl-tRNA synthetase: WS51_19455.
  L-Isoleucine => L-Isoleucyl-tRNA(Ile). ATP + L-Isoleucine + tRNA(Ile) <=> AMP + Diphosphate + L-Isoleucyl-tRNA(Ile) (R03656, EC 6.1.1.5). Catalysed by isoleucyl-tRNA synthetase: WS51_23005.
  L-Leucine => L-Leucyl-tRNA. ATP + L-Leucine + tRNA(Leu) <=> AMP + Diphosphate + L-Leucyl-tRNA (R03657, EC 6.1.1.4). Catalysed by leucyl-tRNA synthetase: leuS (WS51_13595).
  L-Lysine => L-Lysyl-tRNA. ATP + L-Lysine + tRNA(Lys) <=> AMP + Diphosphate + L-Lysyl-tRNA (R03658, EC 6.1.1.6). Catalysed by lysyl-tRNA synthetase, class II: WS51_20930.
  L-Methionine => L-Methionyl-tRNA. ATP + L-Methionine + tRNA(Met) <=> AMP + Diphosphate + L-Methionyl-tRNA (R03659, EC 6.1.1.10). Catalysed by methionyl-tRNA synthetase: WS51_22450.
  L-Methionyl-tRNA + 10-Formyltetrahydrofolate <=> Tetrahydrofolate + N-Formylmethionyl-tRNA (R03940, EC 2.1.2.9). Catalysed by methionyl-tRNA formyltransferase: WS51_19700, WS51_25995.
  L-Phenylalanine => L-Phenylalanyl-tRNA(Phe). ATP + L-Phenylalanine + tRNA(Phe) <=> AMP + Diphosphate + L-Phenylalanyl-tRNA(Phe) (R03660, EC 6.1.1.20). Catalysed by phenylalanyl-tRNA synthetase alpha chain: WS51_17645; phenylalanyl-tRNA synthetase beta chain: WS51_17650.
  L-Proline => L-Prolyl-tRNA(Pro). ATP + L-Proline + tRNA(Pro) <=> AMP + Diphosphate + L-Prolyl-tRNA(Pro) (R03661, EC 6.1.1.15). Catalysed by prolyl-tRNA synthetase: WS51_13300.
  L-Serine => L-Seryl-tRNA(Ser). ATP + L-Serine + tRNA(Ser) <=> AMP + Diphosphate + L-Seryl-tRNA(Ser) (R03662, EC 6.1.1.11). Catalysed by seryl-tRNA synthetase: WS51_15100.
  L-Threonine => L-Threonyl-tRNA(Thr). ATP + L-Threonine + tRNA(Thr) <=> AMP + Diphosphate + L-Threonyl-tRNA(Thr) (R03663, EC 6.1.1.3). Catalysed by threonyl-tRNA synthetase: WS51_17625.
  L-Tryptophan => L-Tryptophanyl-tRNA(Trp). ATP + L-Tryptophan + tRNA(Trp) <=> AMP + Diphosphate + L-Tryptophanyl-tRNA(Trp) (R03664, EC 6.1.1.2). Catalysed by tryptophanyl-tRNA synthetase: WS51_20830, WS51_26765.
  L-Valine => L-Valyl-tRNA(Val). ATP + L-Valine + tRNA(Val) <=> AMP + Diphosphate + L-Valyl-tRNA(Val) (R03665, EC 6.1.1.9). Catalysed by valyl-tRNA synthetase: WS51_17435.
  L-Aspartate => L-Aspartyl-tRNA(Asp). tRNA(Asp) + L-Aspartate + ATP <=> L-Aspartyl-tRNA(Asp) + Diphosphate + AMP (R05577, EC 6.1.1.12). Catalysed by aspartyl-tRNA synthetase: WS51_24000.
  L-Glutamate => L-Glutamyl-tRNA(Glu). tRNA(Glu) + L-Glutamate + ATP <=> L-Glutamyl-tRNA(Glu) + Diphosphate + AMP (R05578, EC 6.1.1.17). Catalysed by glutamyl-tRNA synthetase: WS51_20650.
  L-Serine => L-Seryl-tRNA(Sec). ATP + L-Serine + tRNA(Sec) <=> AMP + Diphosphate + L-Seryl-tRNA(Sec) (R08218, EC 6.1.1.11). Catalysed by seryl-tRNA synthetase: WS51_15100.
  L-Seryl-tRNA(Sec) => L-Selenocysteinyl-tRNA(Sec). L-Seryl-tRNA(Sec) + Selenophosphoric acid <=> L-Selenocysteinyl-tRNA(Sec) + Orthophosphate (R08219, EC 2.9.1.1). Catalysed by L-seryl-tRNA(Ser) seleniumtransferase: WS51_03370.

[Other genes on the map]
  WS51_09400: tRNA-Ala [K14218]
  WS51_11865: tRNA-Ala [K14218]
  WS51_12070: tRNA-Ala [K14218]
  WS51_13080: tRNA-Ala [K14218]
  WS51_20645: tRNA-Ala [K14218]
  WS51_21455: tRNA-Ala [K14218]
  WS51_29875: tRNA-Ala [K14218]
  WS51_11580: tRNA-Arg [K14219]
  WS51_15225: tRNA-Arg [K14219]
  WS51_15230: tRNA-Arg [K14219]
  WS51_15235: tRNA-Arg [K14219]
  WS51_16935: tRNA-Arg [K14219]
  WS51_22190: tRNA-Arg [K14219]
  WS51_15740: tRNA-Asn [K14220]
  WS51_15745: tRNA-Asn [K14220]
  WS51_19990: tRNA-Asp [K14221]
  WS51_20615: tRNA-Asp [K14221]
  WS51_20625: tRNA-Asp [K14221]
  WS51_20635: tRNA-Asp [K14221]
  WS51_15990: tRNA-Cys [K14222]
  WS51_24365: tRNA-Gln [K14223]
  WS51_20620: tRNA-Glu [K14224]
  WS51_20630: tRNA-Glu [K14224]
  WS51_20640: tRNA-Glu [K14224]
  WS51_12090: tRNA-Gly [K14225]
  WS51_14870: tRNA-Gly [K14225]
  WS51_15975: tRNA-Gly [K14225]
  WS51_15980: tRNA-Gly [K14225]
  WS51_15985: tRNA-Gly [K14225]
  WS51_18125: tRNA-His [K14226]
  WS51_09405: tRNA-Ile [K14227]
  WS51_12065: tRNA-Ile [K14227]
  WS51_13075: tRNA-Ile [K14227]
  WS51_21460: tRNA-Ile [K14227]
  WS51_29870: tRNA-Ile [K14227]
  WS51_08280: tRNA-Leu [K14228]
  WS51_17985: tRNA-Leu [K14228]
  WS51_17995: tRNA-Leu [K14228]
  WS51_18000: tRNA-Leu [K14228]
  WS51_20065: tRNA-Leu [K14228]
  WS51_21630: tRNA-Leu [K14228]
  WS51_22660: tRNA-Leu [K14228]
  WS51_14245: tRNA-Lys [K14229]
  WS51_26040: tRNA-Lys [K14229]
  WS51_02935: tRNA-Met [K14230]
  WS51_18065: tRNA-Met [K14230]
  WS51_21060: tRNA-Met [K14230]
  WS51_23695: tRNA-Met [K14230]
  WS51_25960: tRNA-Phe [K14231]
  WS51_13260: tRNA-Pro [K14232]
  WS51_16890: tRNA-Pro [K14232]
  WS51_17680: tRNA-Pro [K14232]
  WS51_15105: tRNA-Ser [K14233]
  WS51_15185: tRNA-Ser [K14233]
  WS51_20720: tRNA-Ser [K14233]
  WS51_21305: tRNA-Ser [K14233]
  WS51_12095: tRNA-Thr [K14234]
  WS51_12655: tRNA-Thr [K14234]
  WS51_15310: tRNA-Thr [K14234]
  WS51_12105: tRNA-Trp [K14235]
  WS51_12085: tRNA-Tyr [K14236]
  WS51_10945: tRNA-Val [K14237]
  WS51_17620: tRNA-Val [K14237]
  WS51_19995: tRNA-Val [K14237]
  WS51_21175: tRNA-Val [K14237]
  WS51_03380: tRNA-Sec [K14238]
